Organism: Sutterella wadsworthensis HGA0223. Proteins placed by automatic annotation (unreviewed entries).

Sub-pathway: L-glutamate 5-semialdehyde from L-glutamate
Step 1 of 2: glutamate 5-kinase (EC 2.7.2.11). Genes: proB (HMPREF1476_00091, S3CMT7)
  L-glutamate + ATP = L-glutamyl 5-phosphate + ADP [RHEA:14877]
Step 2 of 2: glutamate-5-semialdehyde dehydrogenase (EC 1.2.1.41). Genes: proA (HMPREF1476_00466, S3CKW0)
  L-glutamate 5-semialdehyde + phosphate + NADP(+) = L-glutamyl 5-phosphate + NADPH + H(+) [RHEA:19541]

Sub-pathway: L-proline from L-glutamate 5-semialdehyde
Step 1 of 1: pyrroline-5-carboxylate reductase (EC 1.5.1.2). Genes: proC (HMPREF1476_00455, S3BIK6)
  L-proline + NADP(+) = (S)-1-pyrroline-5-carboxylate + NADPH + 2 H(+) [RHEA:14109]
  L-proline + NAD(+) = (S)-1-pyrroline-5-carboxylate + NADH + 2 H(+) [RHEA:14105]

Pathway: L-proline biosynthesis (amino-acid biosynthesis) in Sutterella wadsworthensis HGA0223.
